Oxidoreductases: acting on the CH-NH2 group of donors (EC 1.4) in the metabolic network seed_Seed71421_1 of Haemophilus influenzae (strain ATCC 51907 / DSM 11121 / KW20 / Rd)

- L-Glutamate:NADP+ oxidoreductase (deaminating) (rxn00184): NADP(+) + L-glutamate + H2O <=> 2-oxoglutarate + NADPH + H(+) + NH4(+) [cytoplasm]. Genes: peg.179. EC 1.4.1.4, 1.4.1.3
- Pyridoxine 5-phosphate:oxygen oxidoreductase (rxn00209): pyridoxine 5'-phosphate + O2 => pyridoxal 5'-phosphate + H2O2 [cytoplasm]. Genes: peg.831. EC 1.4.3.5
- Pyridoxamine-5'-phosphate:oxygen oxidoreductase (deaminating) (rxn00208): pyridoxamine 5'-phosphate + O2 + H2O => pyridoxal 5'-phosphate + NH4(+) + H2O2 [cytoplasm]. Genes: peg.831. EC 1.4.3.5
